One subsystem of Lelliottia_amnigena_S16_bc16_testmultiplegenomes (TheMEMOLab/SalmonMicrobialGenomeAtlas_SMGA), a genome-scale metabolic model of Lelliottia amnigena: 8 reactions and 7 genes.
The model file names no subsystems; reactions are grouped by the subsystem or pathway that their identifiers have in BiGG, VMH, KEGG or MetaCyc, so a group may be only a fragment of its pathway.

reaction | equation | compartment | EC | gene rule | PMID
5 6 7 8 tetrahydrofolate NADP plus oxidoreductase | Nicotinamide adenine dinucleotide phosphate + 5,6,7,8-Tetrahydrofolate <-> H+ + Nicotinamide adenine dinucleotide phosphate - reduced + 7,8-Dihydrofolate | cytosol | 1.5.1.3 | Lelliottia_amnigena_S16_bc16__testmultiplegenomes.RAST.CDS.336 or Lelliottia_amnigena_S16_bc16__testmultiplegenomes.RAST.CDS.1721 | -
dihydrofolate NADP plus oxidoreductase | Nicotinamide adenine dinucleotide phosphate + 7,8-Dihydrofolate <-> H+ + Nicotinamide adenine dinucleotide phosphate - reduced + Folate | cytosol | 1.5.1.3 | Lelliottia_amnigena_S16_bc16__testmultiplegenomes.RAST.CDS.336 or Lelliottia_amnigena_S16_bc16__testmultiplegenomes.RAST.CDS.1721 | -
5 methyltetrahydrofolate NADP plus oxidoreductase | Nicotinamide adenine dinucleotide phosphate + 5-Methyltetrahydrofolate <-> H+ + Nicotinamide adenine dinucleotide phosphate - reduced + 5,10-Methylenetetrahydrofolate | cytosol | 1.5.1.20 | Lelliottia_amnigena_S16_bc16__testmultiplegenomes.RAST.CDS.2533 | -
5 10 methylenetetrahydrofolate NADP plus oxidoreductase | Nicotinamide adenine dinucleotide phosphate + 5,10-Methylenetetrahydrofolate <-> Nicotinamide adenine dinucleotide phosphate - reduced + 5,10-Methenyltetrahydrofolate | cytosol | 1.5.1.5 | Lelliottia_amnigena_S16_bc16__testmultiplegenomes.RAST.CDS.1340 | -
5 10 Methenyltetrahydrofolate 5 hydrolase decyclizing | H2O + 5,10-Methenyltetrahydrofolate <-> H+ + 10-Formyltetrahydrofolate | cytosol | 3.5.4.9 | Lelliottia_amnigena_S16_bc16__testmultiplegenomes.RAST.CDS.1340 | -
S Aminomethyldihydrolipoylprotein 6S tetrahydrofolate aminomethyltransferase ammonia forming | H2O + 5,10-Methenyltetrahydrofolate <-> H+ + 5-Formyltetrahydrofolate | cytosol | 2.1.2.10 | Lelliottia_amnigena_S16_bc16__testmultiplegenomes.RAST.CDS.3711 | -
5 Formyltetrahydrofolate cyclo ligase ADP forming | ATP + 5-Formyltetrahydrofolate -> ADP + Phosphate + 5,10-Methenyltetrahydrofolate | cytosol | 6.3.3.2 | Lelliottia_amnigena_S16_bc16__testmultiplegenomes.RAST.CDS.3314 | -
R04326 | 2 H+ + 5,6,7,8-Tetrahydrofolate + N2-Formyl-N1-(5-phospho-D-ribosyl)glycinamide <-> H2O + 5,10-Methenyltetrahydrofolate + N1-(5-Phospho-D-ribosyl)glycinamide | cytosol | 2.1.2.2 | Lelliottia_amnigena_S16_bc16__testmultiplegenomes.RAST.CDS.3760 | -

Subsystem: One carbon pool by folate